Chaetoceros_gracilis_photo (zimmermann-kogadeeva-group/Practical_Metabolic_modelling): Transport
Organism: Chaetoceros neogracilis
34 reactions.
The model file names no subsystems; reactions are grouped by the subsystem or pathway that their identifiers have in BiGG, VMH, KEGG or MetaCyc, so a group may be only a fragment of its pathway.

reaction | equation | compartment | EC | gene rule | PMID
FOLt: Folate transport via proton simport | Folate [extracellular space] + H+ [extracellular space] ⇌ Folate [cytosol] + H+ [cytosol] | several | - | - | -
ExchangeSeed-BIOTIN | Biotin [cytosol] ⇌ Biotin [extracellular space] | several | - | - | -
RXN-14646: Cotransport of L-phenylalanine and H+ | 2 L-Phenylalanine [extracellular space] + 2 H+ [extracellular space] → 2 L-Phenylalanine [cytosol] + 2 H+ [cytosol] | several | - | - | -
RXN-14650: Cotransport of L-serine and H+ | 2 L-Serine [extracellular space] + 2 H+ [extracellular space] → 2 L Serine [cytosol] + 2 H+ [cytosol] | several | - | - | -
RXN-14651: Cotransport of L-glycine and H+ | 2 Glycine [extracellular space] + 2 H+ [extracellular space] → 2 Glycine [cytosol] + 2 H+ [cytosol] | several | - | - | -
TRANS-RXN18ZC-9-UDP-SULFOQUINOVOSE//UDP-SULFOQUINOVOSE.39. | UDP-6-sulfoquinovose [extracellular space] → UDP-6-sulfoquinovose [cytosol] | several | - | - | -
TRANS-RXN18ZC-9-TTP//TTP.9. | DTTP [extracellular space] → dTTP [cytosol] | several | - | - | -
TRANS-RXN18ZC-5-L-ASPARTATE-SEMIALDEHYDE//L-ASPARTATE-SEMIALDEHYDE.51. | L-Aspartate 4-semialdehyde [extracellular space] → L-Aspartate 4-semialdehyde [cytosol] | several | - | - | -
TRANS-RXN18ZC-5-VAL//VAL.9. | L-Valine [extracellular space] → L-Valine [cytosol] | several | - | - | -
TRANS-RXN18ZC-5-L-SELENOCYSTEINE//L-SELENOCYSTEINE.35. | Selenocysteine [extracellular space] → L-Selenocysteine [cytosol] | several | - | - | -
TRANS-RXN18ZC-5-O-PHOSPHO-L-HOMOSERINE//O-PHOSPHO-L-HOMOSERINE.47. | O-Phospho-L-homoserine [extracellular space] → O-Phospho-L-homoserine [cytosol] | several | - | - | -
TRANS-RXN18ZC-5-SULFO-CYSTEINE//SULFO-CYSTEINE.31. | S-Sulfo-L-cysteine [extracellular space] → S-Sulfo-L-cysteine [cytosol] | several | - | - | -
TRANS-RXN18ZC-5-L-CITRULLINE//L-CITRULLINE.27. | L-Citrulline [extracellular space] → L-Citrulline [cytosol] | several | - | - | -
TRANS-RXN18ZC-8 | 7,8-Dihydrobiopterin [extracellular space] → 7,8-Dihydrobiopterin [cytosol] | several | - | - | -
TRANS-RXN18ZC-10-CIS-ACONITATE//CIS-ACONITATE.29. | Cis-Aconitate [extracellular space] → Cis-Aconitate [cytosol] | several | - | - | -
TRANS-RXN18ZY-5-PRO/NA+//PRO/NA+.17. | L-Proline [extracellular space] + Sodium cation [extracellular space] ⇌ L-Proline [cytosol] + Sodium cation [cytosol] | several | - | - | -
TRANS-RXN18ZY-5-GLN/NA+//GLN/NA+.17. | L-Glutamine [extracellular space] + Sodium cation [extracellular space] ⇌ L-Glutamine [cytosol] + Sodium cation [cytosol] | several | - | - | -
TRANS-RXN18ZY-5-PHOSPHO-ENOL-PYRUVATE/NA+//PHOSPHO-ENOL-PYRUVATE/NA+.53. | Phosphoenolpyruvate [extracellular space] + Sodium cation [extracellular space] ⇌ Phosphoenolpyruvate [cytosol] + Sodium cation [cytosol] | several | - | - | -
TRANS-RXN18ZY-39-DPG//DPG.9. | 3-Phospho-D-glyceroyl phosphate [extracellular space] → 3-Phospho-D-glyceroyl phosphate [cytosol] | several | - | - | -
TRANS-RXN18ZY-39-LINOLENIC_ACID//LINOLENIC_ACID.31. | Alpha-Linolenic acid, C18:3, n-3 [extracellular space] → (9Z,12Z,15Z)-octadecatrienoic acid [cytosol] | several | - | - | -
TRANS-RXN18ZY-39-CPD0-1422//CPD0-1422.21. | 1,2-dihexadecanoyl-sn-glycerol 3-phosphate [extracellular space] → 1,2-dihexadecanoyl-sn-glycerol 3-phosphate [cytosol] | several | - | - | -
TRANS-RXN0-468-CH33ADO//CH33ADO.17. | 5'-Deoxyadenosine [extracellular space] → 5"-Deoxyadenosine [cytosol] | several | - | - | -
TRANS-RXN18ZY-4-L-ALLO-THREONINE//L-ALLO-THREONINE.35. | L-Allo-threonine [extracellular space] → L-Allo-threonine [cytosol] | several | - | - | -
TRANS-RXN18ZY-4-CPD-68//CPD-68.15. | 1-Aminocyclopropane-1-carboxylate [extracellular space] → 1-Aminocyclopropane-1-carboxylate [cytosol] | several | - | - | -
TRANS-RXN18ZR-2-XYLOSE//XYLOSE.15. | D-Xylose [extracellular space] → D-Xylose [cytosol] | several | - | - | -
TRANS-RXN18ZR-9-LYS//LYS.9. | L-Lysine [extracellular space] → L-Lysine [cytosol] | several | - | - | -
TRANS-RXN18ZR-9-ILE//ILE.9. | L-Isoleucine [extracellular space] → L-Isoleucine [cytosol] | several | - | - | -
TRANS-RXN18ZR-9-ASN//ASN.9. | L-Asparagine [extracellular space] → L-Asparagine [cytosol] | several | - | - | -
TRANS-RXN18ZR-9-SARCOSINE//SARCOSINE.21. | Sarcosine [extracellular space] → Sarcosine [cytosol] | several | - | - | -
TRANS-RXN18ZR-9-S-ADENOSYLMETHIONINE//S-ADENOSYLMETHIONINE.43. | S-Adenosyl-L-methionine [extracellular space] → S-Adenosyl-L-methionine [cytosol] | several | - | - | -
TRANS-RXN18ZR-11-CYTOSINE/DEOXYGUANOSINE//CYTOSINE/DEOXYGUANOSINE.49. | Cytosine [extracellular space] + Deoxyguanosine [extracellular space] → Cytosine [cytosol] + Deoxyguanosine [cytosol] | several | - | - | -
TRANS-RXN18ZR-11-CYTOSINE/IMP//CYTOSINE/IMP.27. | Cytosine [extracellular space] + IMP [extracellular space] → Cytosine [cytosol] + IMP [cytosol] | several | - | - | -
TRANS-RXN18ZR-18 | Choline [extracellular space] → Choline [cytosol] | several | - | - | -
ATPtrans_h | ATP [chloroplast] → ATP [cytosol] | several | - | - | -